Protein modification > phosphorylation > protein serine/threonine phosphatase superfamily > PPP Fe-Zn-dependent phosphatase families > PPKL-class phosphatase (BSU/BSL)
Cardamine hirsuta, MapMan bin assignment (PLAZA 5.0)

Identifier: 18.4.25.1.7
Parent bin: Protein modification > phosphorylation > protein serine/threonine phosphatase superfamily > PPP Fe-Zn-dependent phosphatase families

Genes assigned to this bin (3):
- CARHR008300
- CARHR119710
- CARHR251500
